# Two-component system - Acuticoccus sp. I52.16.1
KEGG pathway acut02020
Organism: Acuticoccus sp. I52.16.1 (Prokaryotes > Bacteria > Alphaproteobacteria > Acuticoccus)
The steps and any description are KEGG's general ones. This genome's genes are matched to them by orthology.
Class: Environmental Information Processing > Signal transduction

[Interactions and regulation (reference wiring, genes placed by orthology)]
Orthophosphate is linked to MRB58_12790 [phoR] (relation type not given).
MRB58_12790 [phoR] activates phoB by phosphorylation.
phoB induces expression of MRB58_06810 [ALP].
Potassium cation is linked to MRB58_16015 [envZ] (relation type not given).
Nitrogen is linked to MRB58_03120 [glnL] and MRB58_22705 [ntrY] (relation type not given).
MRB58_03120 [glnL] activates ntrC by phosphorylation.
ntrC induces expression of glnT group (glnT, glnA, MRB58_08505 [glnA], MRB58_09765 [glnA], MRB58_13665 [glnA]).
The complex of MRB58_05720 [cheA] + MRB58_09940 [mcp]/MRB58_15985 [mcp] activates MRB58_05710 [cheB]/MRB58_03760 [cheBR] by phosphorylation.
MRB58_05710 [cheB]/MRB58_03760 [cheBR] inhibits MRB58_09940 [mcp]/MRB58_15985 [mcp] by demethylation.
MRB58_05705 [cheR]/MRB58_03760 [cheBR] activates MRB58_09940 [mcp]/MRB58_15985 [mcp] by methylation.

[Genes]
MRB58_00060: hypothetical protein [K00066; EC 1.1.1.132]
ccoN (MRB58_19730): cytochrome-c oxidase, cbb3-type subunit I [K00404; EC 7.1.1.9]
ccoO (MRB58_19735): cytochrome c oxidase cbb3-type subunit II [K00405]
ccoP (MRB58_19745): cytochrome c oxidase cbb3-type subunit III [K00406]
petA (MRB58_15080): ubiquinol-cytochrome c reductase iron-sulfur subunit [K00411; EC 7.1.1.8]
MRB58_20140: cytochrome ubiquinol oxidase subunit I [K00425; EC 7.1.1.7]
cydB (MRB58_20135): cytochrome d ubiquinol oxidase subunit II [K00426; EC 7.1.1.7]
MRB58_05705: protein-glutamate O-methyltransferase CheR [K00575; EC 2.1.1.80]
MRB58_00545: acetyl-CoA C-acetyltransferase [K00626; EC 2.3.1.9]
MRB58_02760: acetyl-CoA acetyltransferase [K00626; EC 2.3.1.9]
MRB58_07895: acetyl-CoA C-acetyltransferase [K00626; EC 2.3.1.9]
MRB58_14230: acetyl-CoA C-acyltransferase [K00626; EC 2.3.1.9]
MRB58_10170: [protein-PII] uridylyltransferase [K00990; EC 2.7.7.59]
MRB58_06810: alkaline phosphatase [K01077; EC 3.1.3.1]
MRB58_03080: cellulase family glycosylhydrolase [K01179; EC 3.2.1.4]
MRB58_20775: cellulase family glycosylhydrolase [K01179; EC 3.2.1.4]
MRB58_21480: cellulase family glycosylhydrolase [K01179; EC 3.2.1.4]
MRB58_04570: CoA ester lyase [K01644; EC 4.1.3.34]
MRB58_09150: CoA ester lyase [K01644; EC 4.1.3.34]
MRB58_14685: aldolase/citrate lyase family protein [K01644; EC 4.1.3.34]
MRB58_18700: CoA ester lyase [K01644; EC 4.1.3.34]
MRB58_08505: glutamine synthetase family protein [K01915; EC 6.3.1.2]
MRB58_09765: hypothetical protein [K01915; EC 6.3.1.2]
MRB58_13665: glutamine synthetase family protein [K01915; EC 6.3.1.2]
glnT (MRB58_18935): type III glutamate--ammonia ligase [K01915; EC 6.3.1.2]
glnA (MRB58_22150): type I glutamate--ammonia ligase [K01915; EC 6.3.1.2]
MRB58_07430: polysaccharide export protein [K01991]
MRB58_17790: polysaccharide export protein [K01991]
MRB58_12795: substrate-binding domain-containing protein [K02040]
MRB58_21870: substrate-binding domain-containing protein [K02040]
MRB58_15860: COX15/CtaA family protein [K02259; EC 1.17.99.9]
dnaA (MRB58_16485): chromosomal replication initiator protein [K02313]
MRB58_21090: flagellin [K02406]
MRB58_21095: flagellin [K02406]
motA (MRB58_21215): flagellar motor stator protein MotA [K02556]
rpoN (MRB58_07840): RNA polymerase sigma-54 factor [K03092]
MRB58_09940: methyl-accepting chemotaxis protein [K03406]
MRB58_15985: methyl-accepting chemotaxis protein [K03406]
MRB58_05720: chemotaxis protein CheW [K03407; EC 2.7.13.3]
MRB58_05710: response regulator [K03412; EC 3.1.1.61, 3.5.1.44]
MRB58_20300: Do family serine endopeptidase [K04771; EC 3.4.21.107]
MRB58_20900: Do family serine endopeptidase [K04771; EC 3.4.21.107]
uraH (MRB58_16225): hydroxyisourate hydrolase [K07127; EC 3.5.2.17]
msrP (MRB58_12785): methionine sulfoxide reductase catalytic subunit [K07147; EC 1.8.-.-]
MRB58_12790: ATP-binding protein [K07636; EC 2.7.13.3]
MRB58_16015: ATP-binding protein [K07638; EC 2.7.13.3]
MRB58_12485: sensor histidine kinase N-terminal domain-containing protein [K07649; EC 2.7.13.3]
phoB (MRB58_12820): two-component system, OmpR family, phosphate regulon response regulator PhoB [K07657]
MRB58_03120: ATP-binding protein [K07708; EC 2.7.13.3]
ntrC (MRB58_03115): two-component system, NtrC family, nitrogen regulation response regulator GlnG [K07712]
MRB58_20925: ATP-binding protein [K07716; EC 2.7.13.3]
MRB58_06235: tripartite tricarboxylate transporter permease [K07793]
MRB58_12465: tripartite tricarboxylate transporter permease [K07793]
MRB58_15600: tripartite tricarboxylate transporter permease [K07793]
MRB58_16890: tripartite tricarboxylate transporter permease [K07793]
MRB58_23775: tripartite tricarboxylate transporter permease [K07793]
MRB58_12470: tripartite tricarboxylate transporter TctB family protein [K07794]
MRB58_15595: tripartite tricarboxylate transporter TctB family protein [K07794]
MRB58_20480: tripartite tricarboxylate transporter TctB family protein [K07794]
MRB58_05605: tripartite tricarboxylate transporter substrate binding protein [K07795]
MRB58_06225: tripartite tricarboxylate transporter substrate binding protein [K07795]
MRB58_12475: tripartite tricarboxylate transporter substrate binding protein [K07795]
MRB58_16880: tripartite tricarboxylate transporter substrate binding protein [K07795]
MRB58_20475: tripartite tricarboxylate transporter substrate binding protein [K07795]
MRB58_24740: tripartite tricarboxylate transporter substrate binding protein [K07795]
MRB58_03380: c-type cytochrome [K08738]
MRB58_04340: cytochrome c family protein [K08738]
MRB58_10585: c-type cytochrome [K08738]
MRB58_16905: fatty acid desaturase [K10255; EC 1.14.19.23, 1.14.19.45]
MRB58_00110: TRAP transporter substrate-binding protein [K11688]
dctP (MRB58_00695): TRAP transporter substrate-binding protein DctP [K11688]
dctP (MRB58_00770): TRAP transporter substrate-binding protein DctP [K11688]
MRB58_01040: TRAP transporter substrate-binding protein [K11688]
dctP (MRB58_01530): TRAP transporter substrate-binding protein DctP [K11688]
MRB58_01585: TRAP transporter substrate-binding protein [K11688]
dctP (MRB58_01955): TRAP transporter substrate-binding protein DctP [K11688]
MRB58_02085: C4-dicarboxylate TRAP transporter substrate-binding protein [K11688]
MRB58_02240: TRAP transporter substrate-binding protein [K11688]
dctP (MRB58_02570): TRAP transporter substrate-binding protein DctP [K11688]
dctP (MRB58_02825): TRAP transporter substrate-binding protein DctP [K11688]
MRB58_03015: TRAP transporter substrate-binding protein [K11688]
MRB58_03655: TRAP transporter substrate-binding protein [K11688]
dctP (MRB58_03875): TRAP transporter substrate-binding protein DctP [K11688]
MRB58_03980: TRAP transporter substrate-binding protein [K11688]
MRB58_04130: TRAP transporter substrate-binding protein [K11688]
MRB58_05410: TRAP transporter substrate-binding protein [K11688]
MRB58_05540: TRAP transporter substrate-binding protein [K11688]
MRB58_06015: TRAP transporter substrate-binding protein [K11688]
MRB58_06185: C4-dicarboxylate TRAP transporter substrate-binding protein [K11688]
MRB58_06730: TRAP transporter substrate-binding protein [K11688]
MRB58_08410: TRAP transporter substrate-binding protein [K11688]
MRB58_08415: TRAP transporter substrate-binding protein [K11688]
dctP (MRB58_08840): TRAP transporter substrate-binding protein DctP [K11688]
MRB58_09180: sialic acid TRAP transporter substrate-binding protein SiaP [K11688]
dctP (MRB58_09685): TRAP transporter substrate-binding protein DctP [K11688]
MRB58_09960: TRAP transporter substrate-binding protein [K11688]
dctP (MRB58_10460): TRAP transporter substrate-binding protein DctP [K11688]
MRB58_10525: TRAP transporter substrate-binding protein [K11688]
MRB58_11985: DctP family TRAP transporter solute-binding subunit [K11688]
MRB58_12030: TRAP transporter substrate-binding protein [K11688]
dctP (MRB58_12675): TRAP transporter substrate-binding protein DctP [K11688]
MRB58_13660: twin-arginine translocation signal domain-containing protein [K11688]
dctP (MRB58_13910): TRAP transporter substrate-binding protein DctP [K11688]
MRB58_13960: TRAP transporter substrate-binding protein [K11688]
MRB58_14135: TRAP transporter substrate-binding protein [K11688]
MRB58_14905: DctP family TRAP transporter solute-binding subunit [K11688]
MRB58_15440: TRAP transporter substrate-binding protein [K11688]
dctP (MRB58_15690): TRAP transporter substrate-binding protein DctP [K11688]
dctP (MRB58_15745): TRAP transporter substrate-binding protein DctP [K11688]
dctP (MRB58_16720): TRAP transporter substrate-binding protein DctP [K11688]
MRB58_18340: TRAP transporter substrate-binding protein [K11688]
MRB58_19265: TRAP transporter substrate-binding protein [K11688]
MRB58_19505: TRAP transporter substrate-binding protein [K11688]
MRB58_20790: TRAP transporter substrate-binding protein [K11688]
MRB58_20830: TRAP transporter substrate-binding protein [K11688]
MRB58_20850: TRAP transporter substrate-binding protein [K11688]
MRB58_21745: TRAP transporter substrate-binding protein [K11688]
MRB58_22275: DctP family TRAP transporter solute-binding subunit [K11688]
dctP (MRB58_22305): TRAP transporter substrate-binding protein DctP [K11688]
MRB58_24050: C4-dicarboxylate TRAP transporter substrate-binding protein [K11688]
MRB58_00700: TRAP transporter small permease [K11689]
MRB58_00765: TRAP transporter small permease [K11689]
MRB58_01045: TRAP transporter small permease subunit [K11689]
MRB58_01535: TRAP transporter small permease subunit [K11689]
MRB58_01580: TRAP transporter small permease [K11689]
MRB58_02080: TRAP transporter small permease [K11689]
MRB58_02245: TRAP transporter small permease [K11689]
MRB58_02575: TRAP transporter small permease subunit [K11689]
MRB58_02820: TRAP transporter small permease [K11689]
MRB58_03020: TRAP transporter small permease subunit [K11689]
MRB58_03660: TRAP transporter small permease [K11689]
MRB58_03880: TRAP transporter small permease subunit [K11689]
MRB58_03970: TRAP transporter small permease [K11689]
MRB58_04010: TRAP transporter small permease [K11689]
MRB58_04125: TRAP transporter small permease subunit [K11689]
MRB58_05400: TRAP transporter small permease [K11689]
MRB58_05545: TRAP transporter small permease [K11689]
MRB58_06020: TRAP transporter small permease subunit [K11689]
MRB58_06190: TRAP transporter small permease [K11689]
MRB58_06735: TRAP transporter small permease subunit [K11689]
MRB58_08405: TRAP transporter small permease [K11689]
MRB58_08835: TRAP transporter small permease subunit [K11689]
MRB58_09190: TRAP transporter small permease [K11689]
MRB58_09680: TRAP transporter small permease [K11689]
MRB58_09955: TRAP transporter small permease [K11689]
MRB58_10465: TRAP transporter small permease [K11689]
MRB58_10485: TRAP transporter small permease subunit [K11689]
MRB58_10530: TRAP transporter small permease [K11689]
MRB58_11980: TRAP transporter small permease [K11689]
MRB58_12025: TRAP transporter small permease subunit [K11689]
MRB58_12670: TRAP transporter small permease [K11689]
MRB58_13650: TRAP transporter small permease subunit [K11689]
MRB58_13900: TRAP transporter small permease [K11689]
MRB58_13970: TRAP transporter small permease subunit [K11689]
MRB58_14140: TRAP transporter small permease [K11689]
MRB58_14900: TRAP transporter small permease [K11689]
MRB58_15435: TRAP transporter small permease [K11689]
MRB58_15735: TRAP transporter small permease [K11689]
MRB58_16725: TRAP transporter small permease subunit [K11689]
MRB58_18335: TRAP transporter small permease [K11689]
MRB58_19270: TRAP transporter small permease [K11689]
MRB58_19500: TRAP transporter small permease [K11689]
MRB58_20795: TRAP transporter small permease subunit [K11689]
MRB58_20825: TRAP transporter small permease [K11689]
MRB58_20845: TRAP transporter small permease [K11689]
MRB58_21750: TRAP transporter small permease subunit [K11689]
MRB58_22285: TRAP transporter small permease [K11689]
MRB58_22300: TRAP transporter small permease subunit [K11689]
MRB58_24060: TRAP transporter small permease [K11689]
MRB58_00705: TRAP transporter large permease [K11690]
MRB58_00760: TRAP transporter large permease [K11690]
MRB58_01050: TRAP transporter large permease subunit [K11690]
MRB58_01540: TRAP transporter large permease subunit [K11690]
MRB58_01575: TRAP transporter large permease [K11690]
MRB58_02075: TRAP transporter large permease [K11690]
MRB58_02250: TRAP transporter large permease [K11690]
MRB58_02580: TRAP transporter large permease [K11690]
MRB58_02815: TRAP transporter large permease subunit [K11690]
MRB58_03025: TRAP transporter large permease subunit [K11690]
MRB58_03665: TRAP transporter large permease [K11690]
MRB58_03885: TRAP transporter large permease subunit [K11690]
MRB58_03975: TRAP transporter large permease [K11690]
MRB58_04005: TRAP transporter large permease [K11690]
MRB58_04120: TRAP transporter large permease subunit [K11690]
MRB58_05405: TRAP transporter large permease [K11690]
MRB58_05550: TRAP transporter large permease [K11690]
MRB58_06025: TRAP transporter large permease [K11690]
MRB58_06195: TRAP transporter large permease [K11690]
MRB58_06740: TRAP transporter large permease subunit [K11690]
MRB58_08400: TRAP transporter large permease subunit [K11690]
MRB58_08830: TRAP transporter large permease subunit [K11690]
MRB58_09195: TRAP transporter large permease [K11690]
MRB58_09675: TRAP transporter large permease [K11690]
MRB58_09950: TRAP transporter large permease subunit [K11690]
MRB58_10470: TRAP transporter large permease [K11690]
MRB58_10490: TRAP transporter large permease [K11690]
MRB58_10535: TRAP transporter large permease [K11690]
MRB58_12020: TRAP transporter large permease subunit [K11690]
MRB58_12665: TRAP transporter large permease [K11690]
MRB58_13655: TRAP transporter large permease subunit [K11690]
MRB58_13895: TRAP transporter large permease [K11690]
MRB58_13975: TRAP transporter large permease [K11690]
MRB58_14145: TRAP transporter large permease [K11690]
MRB58_14895: TRAP transporter large permease [K11690]
MRB58_15430: TRAP transporter large permease [K11690]
MRB58_15700: TRAP transporter large permease subunit [K11690]
MRB58_15740: TRAP transporter large permease subunit [K11690]
MRB58_16730: TRAP transporter large permease [K11690, K21393]
MRB58_18330: TRAP transporter large permease [K11690]
MRB58_19275: TRAP transporter large permease [K11690]
MRB58_19495: TRAP transporter large permease [K11690]
MRB58_19685: TRAP transporter large permease subunit [K11690]
MRB58_20800: TRAP transporter large permease subunit [K11690]
MRB58_20820: TRAP transporter large permease [K11690]
MRB58_20840: TRAP transporter large permease [K11690]
MRB58_21755: TRAP transporter large permease [K11690]
MRB58_22280: TRAP transporter large permease [K11690]
MRB58_22295: TRAP transporter large permease [K11690]
MRB58_24065: TRAP transporter large permease subunit [K11690]
MRB58_03065: TolC family outer membrane protein [K12340]
MRB58_22930: TolC family outer membrane protein [K12340]
MRB58_14955: ATP-binding protein [K13587; EC 2.7.13.3]
MRB58_22705: PAS domain-containing sensor histidine kinase [K13598; EC 2.7.13.3]
MRB58_03760: PAS domain-containing protein [K13924; EC 2.1.1.80, 3.1.1.61]
mprF (MRB58_15675): bifunctional lysylphosphatidylglycerol flippase/synthetase MprF [K14205; EC 2.3.2.3]
MRB58_13500: HAMP domain-containing histidine kinase [K14980; EC 2.7.13.3]
MRB58_03820: ATP-binding protein [K15011; EC 2.7.13.3]
MRB58_09355: ActS/PrrB/RegB family redox-sensitive histidine kinase [K15011; EC 2.7.13.3]
MRB58_00105: TRAP transporter large permease subunit [K21393]
MRB58_01960: TRAP transporter large permease subunit [K21393]
